Citrobacter freundii FDAARGOS_73

Carbohydrate-active enzymes of this genome, by CAZy family (locus or protein name [GenBank protein]).
Taxonomy ID: 546
Lineage: cellular organisms; Bacteria; Pseudomonadati; Pseudomonadota; Gammaproteobacteria; Enterobacterales; Enterobacteriaceae; Citrobacter; complex; Citrobacter freundii
Glycoside Hydrolases (GH) in 52 proteins; GlycosylTransferases (GT) in 49 proteins; Carbohydrate Esterases (CE) in 6 proteins; Carbohydrate-Binding Modules (CBM) in 8 proteins

GH1 (4): MC62_017200 [AUU27599.1]; MC62_021725 [AUU28412.1]; MC62_014095 [AUU27032.1]; MC62_015740 [AUU29133.1]
GH2 (2): MC62_018825 [AUU27875.1]; MC62_002340 (LacZ) [AUU24896.1]
GH3 (2): MC62_006295 [AUU25621.1]; MC62_012370 [AUU26720.1]
GH4 (2): MC62_024110 [AUU28832.1]; MC62_007000 [AUU25738.1]
GH13 (4): MC62_021135 [AUU28300.1]; MC62_011310 [AUU26519.1]; MC62_009220 [AUU26144.1]; MC62_024825 (TreC) [AUU28957.1]
GH18 (1): MC62_006775 [AUU25696.1]
GH23 (4): MC62_000455 [AUU24550.1]; MC62_009910 [AUU26269.1]; MC62_014440 [AUU27098.1]; MC62_017545 [AUU27656.1]
GH23+CBM50+CBM50 (1): MC62_001580 [AUU24758.1]
GH24 (4): MC62_010855 [AUU26437.1]; MC62_020855 [AUU28250.1]; MC62_016185 [AUU27416.1]; MC62_010410 [AUU26355.1]
GH31 (3): MC62_000600 [AUU24577.1]; MC62_022680 [AUU28577.1]; MC62_021590 [AUU28388.1]
GH32 (2): MC62_001995 [AUU24830.1]; MC62_009780 [AUU26244.1]
GH37 (2): MC62_020840 (TreF) [AUU28247.1]; MC62_009865 (TreA) [AUU26261.1]
GH43 (1): MC62_001075 [AUU24669.1]
GH63 (1): MC62_018845 [AUU27879.1]
GH65 (1): MC62_009185 [AUU29072.1]
GH73 (1): MC62_005990 (FlgJ) [AUU25567.1]
GH77 (1): MC62_020435 [AUU28171.1]
GH102 (1): MC62_016485 [AUU27472.1]
GH103 (1): MC62_015655 [AUU27318.1]
GH105 (1): MC62_011005 [AUU26465.1]
GH127 (1): MC62_021205 [AUU28313.1]
GH186 (2): MC62_005830 (MdoG) [AUU29039.1]; MC62_008850 (MdoD) [AUU26078.1]
GHnc (4): MC62_025175 [AUU29228.1]; MC62_021125 [AUU28299.1]; MC62_021805 [AUU29182.1]; MC62_006085 [AUU25584.1]
GT2 (15): MC62_010255 [AUU26330.1]; MC62_011875 [AUU26626.1]; MC62_007090 [AUU25752.1]; MC62_005835 [AUU25538.1]; MC62_016740 [AUU27518.1]; MC62_006425 [AUU25643.1]; MC62_011985 (WcaE) [AUU26647.1]; MC62_021395 [AUU28351.1]; MC62_011335 [AUU26524.1]; MC62_011880 [AUU26627.1]; MC62_012005 [AUU26651.1]; MC62_021360 [AUU28344.1]; MC62_015310 [AUU27257.1]; MC62_011860 [AUU26623.1]; MC62_013085 [AUU26846.1]
GT4 (6): MC62_015305 [AUU27256.1]; MC62_011930 (WcaL) [AUU26636.1]; MC62_021425 [AUU28357.1]; MC62_011865 [AUU26624.1]; MC62_015300 [AUU27255.1]; MC62_011960 (WcaI) [AUU26642.1]
GT5 (1): MC62_020475 [AUU28179.1]
GT8 (3): MC62_021405 [AUU28353.1]; MC62_021415 [AUU28355.1]; MC62_021410 [AUU28354.1]
GT9 (3): MC62_021380 [AUU28348.1]; MC62_021385 [AUU28349.1]; MC62_021400 [AUU28352.1]
GT19 (1): MC62_001430 [AUU24736.1]
GT20 (1): MC62_011100 [AUU26483.1]
GT26 (1): MC62_022290 [AUU28512.1]
GT28 (1): MC62_000970 (MurG) [AUU24650.1]
GT30 (1): MC62_021435 [AUU28359.1]
GT35 (2): MC62_020440 [AUU28172.1]; MC62_020470 [AUU28178.1]
GT51 (4): MC62_020335 [AUU28152.1]; MC62_019455 [AUU27993.1]; MC62_014220 [AUU27054.1]; MC62_001245 (MrcB) [AUU24701.1]
GT56 (1): MC62_022280 [AUU28510.1]
GT73 (1): MC62_006600 (WaaZ) [AUU25666.1]
GT83 (1): MC62_013100 [AUU26849.1]
GT84+GH189+GH94 (1): MC62_016910 [AUU27549.1]
GT119 (2): MC62_000965 [AUU24649.1]; MC62_003875 [AUU25184.1]
GT120 (1): MC62_022285 [AUU28511.1]
GT121 (1): MC62_021390 [AUU28350.1]
GTnc (2): MC62_011995 (WcaC) [AUU26649.1]; MC62_010840 [AUU26435.1]
CE4+GH153 (1): MC62_016745 (PgaB) [AUU27519.1]
CE8 (1): MC62_004550 [AUU29031.1]
CE9 (2): MC62_019115 (NagA) [AUU27928.1]; MC62_004045 [AUU25210.1]
CE11 (2): MC62_001000 (LpxC) [AUU24656.1]; MC62_017660 (LpxC) [AUU27671.1]
CBM34+GH13 (1): MC62_002640 [AUU24949.1]
CBM48+GH13 (2): MC62_020490 [AUU28182.1]; MC62_020485 [AUU28181.1]
CBM50 (4): MC62_015455 [AUU27285.1]; MC62_017125 [AUU29144.1]; MC62_010630 [AUU26395.1]; MC62_015945 [AUU27371.1]